A KEGG organism pathway
Organism: Spirosoma radiotolerans (Prokaryotes > Bacteria > Bacteroidota > Spirosoma)
The steps and any description are KEGG's general ones. This genome's genes are matched to them by orthology.
Only part of this genome's gene assignments is listed here.

## Genes
SD10_18080: chemotaxis protein CheR [K00575; EC 2.1.1.80]
SD10_18095: chemotaxis protein CheR [K00575; EC 2.1.1.80]
SD10_02840: chemotaxis protein CheB [K03412; EC 3.1.1.61, 3.5.1.44]
SD10_03330: chemotaxis protein CheB [K03412; EC 3.1.1.61, 3.5.1.44]
SD10_18085: chemotaxis protein CheB [K03412; EC 3.1.1.61, 3.5.1.44]
SD10_21885: hypothetical protein [K03412; EC 3.1.1.61, 3.5.1.44]
SD10_02845: chemotaxis protein CheR [K13924; EC 2.1.1.80, 3.1.1.61]

This pathway is Bacterial chemotaxis - Spirosoma radiotolerans.
KEGG pathway srd02030
Class: Cellular Processes > Cell motility
